Organism: Tarenaya hassleriana
Source: MapMan bin assignment (PLAZA 5.0)

Genes assigned to this bin (1):
- THA.LOC104824208

MapMan bin: Protein biosynthesis > organelle machinery > plastidial ribosome > large ribosomal subunit proteome > component psRPL17
Identifier: 17.7.2.1.15
Parent bin: Protein biosynthesis > organelle machinery > plastidial ribosome > large ribosomal subunit proteome
